EMBL GEMs Deinococcus indicus DR1: Inorganic Ion Transport and Metabolism
Organism: Deinococcus indicus DR1
38 reactions and 24 genes.
The model file names no subsystems; reactions are grouped by the subsystem or pathway that their identifiers have in BiGG, VMH, KEGG or MetaCyc, so a group may be only a fragment of its pathway.

reaction | equation | compartment | EC | gene rule | PMID
CAt6pp: Calcium / sodium antiporter (1:1) | Calcium [cytosol] + Sodium [periplasm] <-> Sodium [cytosol] + Calcium [periplasm] | several | - | - | -
CLt3_2pp: Chloride transport out via proton antiport (2:1) (periplasm) | H+ [cytosol] + 2 Chloride [periplasm] -> 2 Chloride [cytosol] + H+ [periplasm] | several | - | - | -
COBALT2abcpp: Cobalt (Co+2) ABC transporter (periplasm) | ATP [cytosol] + Co2+ [cytosol] + H2O [cytosol] -> ADP [cytosol] + H+ [cytosol] + Phosphate [cytosol] + Co2+ [periplasm] | several | - | WP_058979566.1 or WP_088249729.1 | -
COBALT2t3pp: Cobalt (Co+2) transport out via proton antiport (periplasm) | Co2+ [cytosol] + H+ [periplasm] -> H+ [cytosol] + Co2+ [periplasm] | several | - | WP_088247969.1 | -
CU2abcpp: Copper (Cu+2) ABC transporter (periplasm) | ATP [cytosol] + Cu2+ [cytosol] + H2O [cytosol] -> ADP [cytosol] + H+ [cytosol] + Phosphate [cytosol] + Cu2+ [periplasm] | several | 3.6.3.4 | WP_058979566.1 or WP_088250464.1 | -
ENTERGLCT1: Glycosyl transferase | Enterochelin + UDPglucose -> H+ + UDP + Enterobactin monoglycosylated | cytosol | - | - | -
ENTERGLCT2: Glycosyl transferase | UDPglucose + Enterobactin monoglycosylated -> H+ + UDP + Salmochelin-S4 | cytosol | - | - | -
FDMO: FMNH2-dependent monooxygenase | Reduced FMN + Isethionic acid + O2 -> FMN + Glycolaldehyde + H+ + H2O + Sulfite | cytosol | 1.14.14.5 | WP_088249368.1 | -
FDMO2: FMNH2-dependent monooxygenase (methanesulfonate) | Reduced FMN + Methanesulfonate + O2 -> Formaldehyde + FMN + H+ + H2O + Sulfite | cytosol | 1.14.14.5 | WP_088249368.1 | -
FDMO3: FMNH2-dependent monooxygenase (ethanesulfonate) | Ethanesulfonate + Reduced FMN + O2 -> Acetaldehyde + FMN + H+ + H2O + Sulfite | cytosol | - | WP_088249368.1 | -
FDMO4: FMNH2-dependent monooxygenase (butanesulfonate) | Butanesulfonate + Reduced FMN + O2 -> Butanal + FMN + H+ + H2O + Sulfite | cytosol | 1.14.14.5 | WP_088249368.1 | -
FDMO6: FMNH2-dependent monooxygenase (sulfoacetate) | Reduced FMN + O2 + Sulfoacetate -> FMN + Glyoxylate + H+ + H2O + Sulfite | cytosol | - | WP_088249368.1 | -
FEENTERtex: Enterochelin transport (secretion periplasm) | Enterochelin [periplasm] + H+ [periplasm] -> H+ [cytosol] + Enterochelin [extracellular space] | several | - | WP_088248598.1 | -
HG2abcpp: Mercury (Hg+2) ABC transporter (periplasm) | ATP [cytosol] + H2O [cytosol] + Hg2+ [cytosol] -> ADP [cytosol] + H+ [cytosol] + Phosphate [cytosol] + Hg2+ [periplasm] | several | - | WP_058979566.1 | -
HG2t3pp: Mercury (Hg+2) transport out via proton antiport (periplasm) | Hg2+ [cytosol] + H+ [periplasm] -> H+ [cytosol] + Hg2+ [periplasm] | several | - | WP_088247969.1 | -
MG2uabcpp: Magnesium (Mg+2) ABC transporter (ubtake, periplasm) | ATP [cytosol] + H2O [cytosol] + Magnesium [periplasm] -> ADP [cytosol] + H+ [cytosol] + Magnesium [cytosol] + Phosphate [cytosol] | several | 3.6.3.2 | WP_088248481.1 | -
MN2t3pp: Manganese (Mn+2) transport out via proton antiport (periplasm) | Mn2+ [cytosol] + H+ [periplasm] -> H+ [cytosol] + Mn2+ [periplasm] | several | - | WP_088247969.1 | -
MOBDabcpp: Molybdate transport via ABC system (periplasm) | ATP [cytosol] + H2O [cytosol] + Molybdate [periplasm] -> ADP [cytosol] + H+ [cytosol] + Molybdate [cytosol] + Phosphate [cytosol] | several | 3.6.3.29 | WP_088249359.1 and WP_088249360.1 and WP_088249361.1 and WP_088249362.1 | -
NH4tpp: Ammonia reversible transport (periplasm) | Ammonium [periplasm] <-> Ammonium [cytosol] | several | - | WP_088250135.1 (can also be spontaneous) | -
PIt2rpp: Phosphate reversible transport via symport (periplasm) | H+ [periplasm] + Phosphate [periplasm] <-> H+ [cytosol] + Phosphate [cytosol] | several | - | WP_088248192.1 | -
PIuabcpp: Phosphate transport via ABC system (uptake, periplasm) | ATP [cytosol] + H2O [cytosol] + Phosphate [periplasm] -> ADP [cytosol] + H+ [cytosol] + 2 Phosphate [cytosol] | several | 3.6.3.27 | WP_088249445.1 and WP_088249446.1 and WP_088249447.1 and WP_088249456.1 | -
SALCHS4tex: Salmochelin S4 transport secretion periplasm | H+ [periplasm] + Salmochelin-S4 [periplasm] -> H+ [cytosol] + Salmochelin-S4 [extracellular space] | several | - | - | -
SO4t2pp: Sulfate transport in via proton symport (periplasm to cytoplasm) | H+ [periplasm] + Sulfate [periplasm] -> H+ [cytosol] + Sulfate [cytosol] | several | - | WP_088248464.1 | -
SULabcpp: Sulfate transport via ABC system (periplasm) | ATP [cytosol] + H2O [cytosol] + Sulfate [periplasm] -> ADP [cytosol] + H+ [cytosol] + Phosphate [cytosol] + Sulfate [cytosol] | several | 3.6.3.25 | WP_088249359.1 and WP_088249360.1 and WP_088249361.1 and WP_088249362.1 | -
TSULabcpp: Thiosulfate transport via ABC system (periplasm) | ATP [cytosol] + H2O [cytosol] + Thiosulfate [periplasm] -> ADP [cytosol] + H+ [cytosol] + Phosphate [cytosol] + Thiosulfate [cytosol] | several | 3.6.3.25 | WP_088249359.1 and WP_088249360.1 and WP_088249361.1 and WP_088249362.1 | -
CD2abcpp: Cadmium (Cd+2) ABC transporter (periplasm) | ATP [cytosol] + Cadmium [cytosol] + H2O [cytosol] -> ADP [cytosol] + H+ [cytosol] + Phosphate [cytosol] + Cadmium [periplasm] | several | 3.6.3.46 | WP_058979566.1 | -
CD2tpp: Cadmium (+2) transport in via permease (no H+) | Cadmium [periplasm] -> Cadmium [cytosol] | several | - | - | -
CD2t3pp: Cadmium (Cd+2) transport out via proton antiport (periplasm) | Cadmium [cytosol] + H+ [periplasm] -> H+ [cytosol] + Cadmium [periplasm] | several | - | WP_088247969.1 | -
FE2abcpp: Iron (II) transport via ABC system (periplasm) | ATP [cytosol] + H2O [cytosol] + Fe2+ [periplasm] -> ADP [cytosol] + Fe2+ [cytosol] + H+ [cytosol] + Phosphate [cytosol] | several | - | WP_088250206.1 | -
FE2t3pp: Iron (Fe+2) transport out via proton antiport (periplasm) | Fe2+ [cytosol] + H+ [periplasm] -> H+ [cytosol] + Fe2+ [periplasm] | several | - | WP_088247969.1 | -
Kabcpp: Potassium ABC transporter (periplasm) | ATP [cytosol] + H2O [cytosol] + Potassium [periplasm] -> ADP [cytosol] + H+ [cytosol] + Potassium [cytosol] + Phosphate [cytosol] | several | 3.6.3.12 | WP_088248040.1 and WP_088248041.1 and WP_088248141.1 | -
Kt3pp: Potassium transport out via proton antiport (periplasm) | Potassium [cytosol] + H+ [periplasm] -> H+ [cytosol] + Potassium [periplasm] | several | - | WP_088247010.1 or WP_088248895.1 | -
NI2abcpp: Nickle (Ni+2) ABC transporter (periplasm) | ATP [cytosol] + H2O [cytosol] + Nickel [cytosol] -> ADP [cytosol] + H+ [cytosol] + Phosphate [cytosol] + Nickel [periplasm] | several | 3.6.3.24 | WP_058979566.1 | -
NI2tpp: Nickel (+2) transport in via permease (no H+) | Nickel [periplasm] -> Nickel [cytosol] | several | - | - | -
NI2t3pp: Nickle (Ni+2) transport out via proton antiport (periplasm) | Nickel [cytosol] + H+ [periplasm] -> H+ [cytosol] + Nickel [periplasm] | several | - | WP_088247969.1 | -
ZN2abcpp: Zinc (Zn+2) ABC transporter, efflux (periplasm) | ATP [cytosol] + H2O [cytosol] + Zinc [cytosol] -> ADP [cytosol] + H+ [cytosol] + Phosphate [cytosol] + Zinc [periplasm] | several | 3.6.3.5 | WP_058979566.1 | -
ZN2tpp: Zinc transport in via permease (no H+) | Zinc [periplasm] -> Zinc [cytosol] | several | - | - | -
ZN2t3pp: Zinc (Zn+2) transport out via proton antiport (periplasm) | Zinc [cytosol] + H+ [periplasm] -> H+ [cytosol] + Zinc [periplasm] | several | - | WP_088247969.1 | -

Genes: WP_058979566.1, WP_088247969.1, WP_088249729.1, WP_088250464.1, WP_088249368.1, WP_088250206.1, WP_088248598.1, WP_088248040.1, WP_088248041.1, WP_088248141.1, WP_088247010.1, WP_088248895.1, WP_088248481.1, WP_088249359.1, WP_088249360.1, WP_088249361.1, WP_088249362.1, WP_088250135.1, WP_088248192.1, WP_088249445.1, WP_088249446.1, WP_088249447.1, WP_088249456.1, WP_088248464.1